Organism: Sulfurifustis variabilis. Proteins placed by automatic annotation (unreviewed entries).

Member: ribonucleoside-diphosphate reductase (EC 1.17.4.1). Genes: SVA_3056 (A0A1B4VBE0)
  a 2'-deoxyribonucleoside 5'-diphosphate + [thioredoxin]-disulfide + H2O = a ribonucleoside 5'-diphosphate + [thioredoxin]-dithiol [RHEA:23252]

Pathway: DNA replication (genetic information processing) in Sulfurifustis variabilis.
